HIF-1 signaling pathway - Mirounga leonina (Southern elephant seal)
KEGG pathway mlx04066
Organism: Mirounga leonina (Southern elephant seal) (Eukaryotes > Animals > Mammals > Carnivora)
Genes are placed on KEGG's reference pathway by orthology. The organism may not use every step.
Class: Environmental Information Processing > Signal transduction

Interactions and regulation (reference wiring, genes placed by orthology):
- Key: -> activation, -| inhibition, => induced expression, =| repressed expression, --- binding, -+- dissociation, ..> indirect effect, -/- lost interaction, ... state change.
- IL6 -> IL6R
- IL6R -> STAT3 (indirect effect)
- STAT3 => HIF1A
- IFNG -> IFNGR1/IFNGR2
- IFNGR1/IFNGR2 -> RELA/NFKB1 (indirect effect)
- RELA/NFKB1 => HIF1A
- INS/EGF/IGF1 -> INSR group (INSR, EGFR, IGF1R, ERBB2)
- INSR group -> MAP2K1/MAP2K2; PIK3CB group (PIK3CB, PIK3CA, PIK3CD, PIK3R2, PIK3R1, PIK3R3) (indirect effect)
- MAP2K1/MAP2K2 -> MAPK3/MAPK1
- MAPK3/MAPK1 -> MKNK2/MKNK1
- MAPK3/MAPK1 -| EIF4EBP1
- MKNK2/MKNK1 -> EIF4E/EIF4E2/EIF4E1B
- EIF4EBP1 -| EIF4E/EIF4E2/EIF4E1B
- PIK3CB group -> AKT1/AKT3/AKT2
- AKT1/AKT3/AKT2 -> MTOR (indirect effect)
- MTOR -> RPS6KB2/RPS6KB1
- MTOR -| EIF4EBP1
- RPS6KB2/RPS6KB1 -> RPS6 group (RPS6, 118002114 [RP-S6e], 118015851 [RP-S6e], 118017309 [RP-S6e], 118018960 [RP-S6e])
- Lipopolysaccharide -> TLR4
- TLR4 -> RELA/NFKB1 (indirect effect)
- the complex of VHL + RBX1 + ELOB + ELOC group (ELOC, 118009201 [ELOC], 118014748 [ELOC], 118022014 [ELOC]) -| HIF1A (ubiquitination)
- the complex of ARNT + EP300/CREBBP + HIF1A => TIMP1; LTBR; EPO; 118003865 [TF]/118003867 [TF]; TFRC; VEGFA; FLT1; EGF; SERPINE1; ANGPT1/ANGPT2/ANGPT4; TEK; EDN1; NOS2; NOS3; HMOX1; NPPA; SLC2A1; PDK1; HK2 group (HK2, HK3, 118018146 [HK], 118018157 [HK], 118018915 [HK], 118018931 [HK]); PFKM/PFKP/PFKL; GAPDH group (GAPDH, 118019980 [GAPDH], 118025410 [GAPDH], 118026621 [GAPDH]); ALDOA/ALDOB/ALDOC; PGK2/PGK1; PFKFB3; LDHA group (LDHA, LDHB, 118001868 [LDH], 118001986 [LDH], 118004246 [LDH], 118007607 [LDH], 118015671 [LDH], 118020711 [LDH], 118022267 [LDH], 118024752 [LDH]); BCL2; CDKN1A/CDKN1B; ENO3/ENO1/ENO2
- CYBB -> Superoxide
- Superoxide -> PLCG1/PLCG2
- PLCG1/PLCG2 -> Diacylglycerol; D-myo-Inositol 1,4,5-trisphosphate
- Diacylglycerol -> PRKCA/PRKCB/PRKCG
- PRKCA/PRKCB/PRKCG -> MTOR
- Calcium cation -> CAMK2G group (CAMK2G, CAMK2B, CAMK2D, 118006598 [CAMK2], 118006728 [CAMK2])
- CAMK2G group -> EP300/CREBBP
- PDK1 -| PDHA1/PDHA2/PDHB (phosphorylation)

Genes:
- 118001868: L-lactate dehydrogenase [K00016; EC 1.1.1.27]
- 118001986: L-lactate dehydrogenase [K00016; EC 1.1.1.27]
- 118004246: L-lactate dehydrogenase [K00016; EC 1.1.1.27]
- 118007607: L-lactate dehydrogenase [K00016; EC 1.1.1.27]
- LDHA (118015669): L-lactate dehydrogenase A chain [K00016; EC 1.1.1.27]
- 118015671: L-lactate dehydrogenase [K00016; EC 1.1.1.27]
- 118020711: L-lactate dehydrogenase [K00016; EC 1.1.1.27]
- 118022267: L-lactate dehydrogenase [K00016; EC 1.1.1.27]
- 118024752: L-lactate dehydrogenase [K00016; EC 1.1.1.27]
- LDHB (118025586): L-lactate dehydrogenase B chain [K00016; EC 1.1.1.27]
- 118019980: glyceraldehyde-3-phosphate dehydrogenase-like isoform X1 [K00134; EC 1.2.1.12]
- 118025410: glyceraldehyde-3-phosphate dehydrogenase-like [K00134; EC 1.2.1.12]
- GAPDH (118025740): glyceraldehyde-3-phosphate dehydrogenase [K00134; EC 1.2.1.12]
- 118026621: glyceraldehyde-3-phosphate dehydrogenase-like [K00134; EC 1.2.1.12]
- PDHA1 (118007442): pyruvate dehydrogenase E1 component subunit alpha, somatic form, mitochondrial [K00161; EC 1.2.4.1]
- PDHA2 (118010186): pyruvate dehydrogenase E1 component subunit alpha, testis-specific form, mitochondrial isoform X1 [K00161; EC 1.2.4.1]
- PDHB (118005043): pyruvate dehydrogenase E1 component subunit beta, mitochondrial isoform X1 [K00162; EC 1.2.4.1]
- HMOX1 (117998752): heme oxygenase 1 [K00510; EC 1.14.14.18]
- HK2 (118007936): hexokinase-2 isoform X1 [K00844; EC 2.7.1.1]
- HK3 (118017078): hexokinase-3 isoform X1 [K00844; EC 2.7.1.1]
- 118018146: hexokinase HKDC1 [K00844; EC 2.7.1.1]
- 118018157: hexokinase-1 [K00844; EC 2.7.1.1]
- 118018915: hexokinase HKDC1 [K00844; EC 2.7.1.1]
- 118018931: hexokinase-1 [K00844; EC 2.7.1.1]
- PFKM (118008908): ATP-dependent 6-phosphofructokinase, muscle type isoform X1 [K00850; EC 2.7.1.11]
- PFKP (118021633): ATP-dependent 6-phosphofructokinase, platelet type [K00850; EC 2.7.1.11]
- PFKL (118026957): ATP-dependent 6-phosphofructokinase, liver type [K00850; EC 2.7.1.11]
- PIK3CB (118004424): phosphatidylinositol 4,5-bisphosphate 3-kinase catalytic subunit beta isoform [K00922; EC 2.7.1.153]
- PIK3CA (118006556): phosphatidylinositol 4,5-bisphosphate 3-kinase catalytic subunit alpha isoform [K00922; EC 2.7.1.153]
- PIK3CD (118020028): phosphatidylinositol 4,5-bisphosphate 3-kinase catalytic subunit delta isoform isoform X1 [K00922; EC 2.7.1.153]
- PGK2 (118000708): phosphoglycerate kinase 2 [K00927; EC 2.7.2.3]
- PGK1 (118026053): phosphoglycerate kinase 1 [K00927; EC 2.7.2.3]
- PFKFB3 (118021610): 6-phosphofructo-2-kinase/fructose-2, 6-bisphosphatase 3 isoform X1 [K01103; EC 2.7.1.105, 3.1.3.46]
- PLCG1 (118011488): 1-phosphatidylinositol 4,5-bisphosphate phosphodiesterase gamma-1 isoform X1 [K01116; EC 3.1.4.11]
- ALDOA (117999632): fructose-bisphosphate aldolase A [K01623; EC 4.1.2.13]
- ALDOB (118017880): fructose-bisphosphate aldolase B [K01623; EC 4.1.2.13]
- ALDOC (118025009): fructose-bisphosphate aldolase C [K01623; EC 4.1.2.13]
- ENO3 (117999954): beta-enolase [K01689; EC 4.2.1.11]
- ENO1 (118020040): alpha-enolase isoform X1 [K01689; EC 4.2.1.11]
- ENO2 (118025720): gamma-enolase [K01689; EC 4.2.1.11]
- BCL2 (118004389): apoptosis regulator Bcl-2 isoform X1 [K02161]
- NFKB1 (118027047): nuclear factor NF-kappa-B p105 subunit isoform X1 [K02580]
- PIK3R2 (118006042): phosphatidylinositol 3-kinase regulatory subunit beta [K02649]
- PIK3R1 (118016863): phosphatidylinositol 3-kinase regulatory subunit alpha isoform X1 [K02649]
- PIK3R3 (118019468): phosphatidylinositol 3-kinase regulatory subunit gamma [K02649]
- PRKCA (118024347): protein kinase C alpha type isoform X1 [K02677; EC 2.7.11.13]
- RPS6 (117999029): 40S ribosomal protein S6 [K02991]
- 118002114: small subunit ribosomal protein S6e [K02991]
- 118015851: small subunit ribosomal protein S6e [K02991]
- 118017309: small subunit ribosomal protein S6e [K02991]
- 118018960: small subunit ribosomal protein S6e [K02991]
- LTBR (118025748): tumor necrosis factor receptor superfamily member 3 isoform X1 [K03159]
- EIF4E (118010310): eukaryotic translation initiation factor 4E [K03259]
- EIF4E2 (118011934): eukaryotic translation initiation factor 4E type 2 isoform X1 [K03259]
- EIF4E1B (118015501): eukaryotic translation initiation factor 4E type 1B [K03259]
- RBX1 (117998640): E3 ubiquitin-protein ligase RBX1 isoform X1 [K03868; EC 2.3.2.32]
- CUL2 (118026626): cullin 2 [K03870]
- VHL (118005246): von Hippel-Lindau disease tumor supressor [K03871]
- 118009201: elongin-C-like [K03872]
- 118014748: elongin-C-like [K03872]
- ELOC (118014929): elongin-C isoform X1 [K03872]
- 118022014: elongin-C-like [K03872]
- ELOB (118021740): elongin-B [K03873]
- SERPINE1 (117999438): plasminogen activator inhibitor 1 [K03982]
- EGF (118027092): pro-epidermal growth factor isoform X1 [K04357]
- EGFR (118024535): epidermal growth factor receptor [K04361; EC 2.7.10.1]
- MAP2K1 (118003336): dual specificity mitogen-activated protein kinase kinase 1 isoform X1 [K04368; EC 2.7.12.2]
- MAP2K2 (118004882): dual specificity mitogen-activated protein kinase kinase 2 [K04369; EC 2.7.12.2]
- MAPK3 (117999637): mitogen-activated protein kinase 3 isoform X1 [K04371; EC 2.7.11.24]
- MAPK1 (117999826): mitogen-activated protein kinase 1 isoform X1 [K04371; EC 2.7.11.24]
- MKNK2 (118005009): MAP kinase-interacting serine/threonine-protein kinase 2 isoform X1 [K04372; EC 2.7.11.1]
- MKNK1 (118019456): MAP kinase-interacting serine/threonine-protein kinase 1 isoform X1 [K04372; EC 2.7.11.1]
- AKT1 (118002024): RAC-alpha serine/threonine-protein kinase [K04456; EC 2.7.11.1]
- AKT3 (118014553): RAC-gamma serine/threonine-protein kinase isoform X1 [K04456; EC 2.7.11.1]
- AKT2 (118022658): RAC-beta serine/threonine-protein kinase isoform X1 [K04456; EC 2.7.11.1]
- EP300 (117998639): histone acetyltransferase p300 isoform X1 [K04498; EC 2.3.1.48]
- CREBBP (118021774): CREB-binding protein isoform X1 [K04498; EC 2.3.1.48]
- 118006598: calcium/calmodulin-dependent protein kinase type II subunit alpha [K04515; EC 2.7.11.17]
- 118006728: calcium/calmodulin-dependent protein kinase type II subunit alpha [K04515; EC 2.7.11.17]
- CAMK2G (118021697): calcium/calmodulin-dependent protein kinase type II subunit gamma isoform X1 [K04515; EC 2.7.11.17]
- CAMK2B (118024497): calcium/calmodulin-dependent protein kinase type II subunit beta [K04515; EC 2.7.11.17]
- CAMK2D (118027107): calcium/calmodulin-dependent protein kinase type II subunit delta isoform X1 [K04515; EC 2.7.11.17]
- INS (118015656): insulin [K04526]
- INSR (118005442): insulin receptor isoform X1 [K04527; EC 2.7.10.1]
- IFNG (118008418): interferon gamma [K04687]
- RPS6KB2 (118016129): ribosomal protein S6 kinase beta-2 isoform X1 [K04688; EC 2.7.11.1]
- RPS6KB1 (118024673): ribosomal protein S6 kinase beta-1 isoform X1 [K04688; EC 2.7.11.1]
- STAT3 (118024910): signal transducer and activator of transcription 3 isoform X1 [K04692]
- RELA (118016059): transcription factor p65 [K04735]
- IL6R (118013760): interleukin-6 receptor subunit alpha [K05055]
- ERBB2 (118024846): receptor tyrosine-protein kinase erbB-2 [K05083; EC 2.7.10.1]
- IGF1R (118023006): insulin-like growth factor 1 receptor isoform X1 [K05087; EC 2.7.10.1]
- FLT1 (118009553): vascular endothelial growth factor receptor 1 [K05096; EC 2.7.10.1]
- TEK (118018047): angiopoietin-1 receptor isoform X1 [K05121; EC 2.7.10.1]
- IFNGR1 (118000839): LOW QUALITY PROTEIN: interferon gamma receptor 1 [K05132]
- IFNGR2 (118018832): interferon gamma receptor 2 [K05133]
- IL6 (118020856): interleukin-6 [K05405]
- EPO (117999193): erythropoietin [K05437]
- VEGFA (118001628): vascular endothelial growth factor A [K05448]
- IGF1 (117998812): insulin-like growth factor I isoform X1 [K05459]
- ANGPT1 (118015118): angiopoietin-1 isoform X1 [K05465]
- ANGPT2 (118010108): angiopoietin-2 isoform X1 [K05466]
- ANGPT4 (118011370): angiopoietin-4 [K05467]
- PLCG2 (118023528): 1-phosphatidylinositol 4,5-bisphosphate phosphodiesterase gamma-2 [K05859; EC 3.1.4.11]
- TFRC (118006987): transferrin receptor protein 1 isoform X1 [K06503]
- CDKN1B (118025649): cyclin-dependent kinase inhibitor 1B [K06624]
- CDKN1A (118000822): cyclin-dependent kinase inhibitor 1 [K06625]
- MTOR (118020008): serine/threonine-protein kinase mTOR isoform X1 [K07203; EC 2.7.11.1]
- EIF4EBP1 (118009966): eukaryotic translation initiation factor 4E-binding protein 1 [K07205]
- SLC2A1 (118019532): solute carrier family 2, facilitated glucose transporter member 1 [K07299]
- HIF1A (118002352): hypoxia-inducible factor 1-alpha isoform X1 [K08268]
- EPAS1 (118008175): endothelial PAS domain-containing protein 1 isoform X1 [K09095]
- ARNT (118000312): aryl hydrocarbon receptor nuclear translocator isoform X1 [K09097]
- TLR4 (118017761): toll-like receptor 4 isoform X1 [K10160]
- PDK1 (118012327): pyruvate dehydrogenase (acetyl-transferring) kinase isozyme 1, mitochondrial isoform X1 [K12077; EC 2.7.11.2]
- NPPA (118020338): natriuretic peptides A [K12334]
- NOS2 (118025303): nitric oxide synthase, inducible [K13241; EC 1.14.13.39]
- NOS3 (118026800): nitric oxide synthase, endothelial isoform X1 [K13242; EC 1.14.13.39]
- 118003865: transferrin [K14736]
- 118003867: transferrin [K14736]
- EDN1 (117997416): endothelin-1 isoform X1 [K16366]
- TIMP1 (118009875): metalloproteinase inhibitor 1 [K16451]
- PRKCB (117999123): protein kinase C beta type isoform X1 [K19662; EC 2.7.11.13]
- PRKCG (117997993): protein kinase C gamma type [K19663; EC 2.7.11.13]
- CYBB (118009146): cytochrome b-245 heavy chain [K21421; EC 1.-.-.-]
